# Tryptophan metabolism - Methylobacterium oryzae
KEGG pathway mor00380
Organism: Methylobacterium oryzae (Prokaryotes > Bacteria > Alphaproteobacteria > Methylobacterium)
The steps and any description are KEGG's general ones. This genome's genes are matched to them by orthology.
Class: Metabolism > Amino acid metabolism

Reactions:
- L-Formylkynurenine => L-Kynurenine. L-Formylkynurenine + H2O <=> Formate + L-Kynurenine (R01959, EC 3.5.1.9). Catalysed by arylformamidase: MOC_1928, MOC_3732.
- 3-Hydroxyanthranilate => Cinnavalininate. 2 3-Hydroxyanthranilate + 4 Oxygen <=> Cinnavalininate + 2 Superoxide + 2 Hydrogen peroxide + 2 H+ (R02670, EC 1.11.1.21, 1.11.1.6). Catalysed by catalase: MOC_0797, MOC_2293; catalase-peroxidase: katG (MOC_5537).
- Indole-3-acetaldehyde => Indole-3-acetate. Indole-3-acetaldehyde + NAD+ + H2O <=> Indole-3-acetate + NADH + H+ (R02678, EC 1.2.1.3). Catalysed by aldehyde dehydrogenase (NAD+): MOC_5534.
- (Indol-3-yl)acetamide => Indole-3-acetate. (Indol-3-yl)acetamide + H2O <=> Indole-3-acetate + Ammonia (R03096, EC 3.5.1.4). Catalysed by amidase: MOC_6081, MOC_5886, MOC_1109, MOC_0444, MOC_5482, MOC_3832.
- 3-Indoleacetonitrile => Indole-3-acetate. 3-Indoleacetonitrile + 2 H2O <=> Indole-3-acetate + Ammonia (R03093, EC 3.5.5.1). Catalysed by nitrilase: MOC_3691.
- 3-Indoleacetonitrile => (Indol-3-yl)acetamide. (Indol-3-yl)acetamide <=> 3-Indoleacetonitrile + H2O (R04020, EC 4.2.1.84). Catalysed by nitrile hydratase subunit alpha: MOC_1118; nitrile hydratase subunit beta: MOC_1119.
- Formylanthranilate => Anthranilate. Formylanthranilate + H2O <=> Formate + Anthranilate (R00988, EC 3.5.1.9). Catalysed by arylformamidase: MOC_1928, MOC_3732.
- 3-Hydroxykynurenamine => 4,8-Dihydroxyquinoline. 3-Hydroxykynurenamine + Oxygen <=> 4,8-Dihydroxyquinoline + Ammonia + Hydrogen peroxide (R04907, EC 1.4.3.4). Catalysed by monoamine oxidase: MOC_0996.
- 2-Oxoadipate => Glutaryl-CoA. 2-Oxoadipate + CoA + NAD+ <=> Glutaryl-CoA + CO2 + NADH + H+ (R01933, EC 1.2.1.-). Catalysed by dihydrolipoyl dehydrogenase: MOC_6193, lpdA (MOC_1210), MOC_1140, MOC_4250; 2-oxoglutarate dehydrogenase E2 component (dihydrolipoamide succinyltransferase): sucB (MOC_1138).
- Glutaryl-CoA => Crotonoyl-CoA. Glutaryl-CoA + Electron-transferring flavoprotein <=> Crotonoyl-CoA + Reduced electron-transferring flavoprotein + CO2 (R02488, EC 1.3.8.6). Catalysed by glutaryl-CoA dehydrogenase: MOC_5802.
- Crotonoyl-CoA => (S)-3-Hydroxybutanoyl-CoA. (S)-3-Hydroxybutanoyl-CoA <=> Crotonoyl-CoA + H2O (R03026, EC 4.2.1.17). Catalysed by enoyl-CoA hydratase: MOC_4329; 3-hydroxyacyl-CoA dehydrogenase / enoyl-CoA hydratase / 3-hydroxybutyryl-CoA epimerase: MOC_0005.
- (S)-3-Hydroxybutanoyl-CoA => Acetoacetyl-CoA. (S)-3-Hydroxybutanoyl-CoA + NAD+ <=> Acetoacetyl-CoA + NADH + H+ (R01975, EC 1.1.1.35). Catalysed by 3-hydroxyacyl-CoA dehydrogenase / enoyl-CoA hydratase / 3-hydroxybutyryl-CoA epimerase: MOC_0005.
- Acetoacetyl-CoA => Acetyl-CoA. 2 Acetyl-CoA <=> CoA + Acetoacetyl-CoA (R00238, EC 2.3.1.9). Catalysed by acetyl-CoA C-acetyltransferase: MOC_5827, MOC_5112, MOC_0002, MOC_1279, MOC_0868, MOC_1611.
- 5-Hydroxy-N-formylkynurenine => 5-Hydroxykynurenine. 5-Hydroxy-N-formylkynurenine + H2O <=> 5-Hydroxykynurenine + Formate (R04911, EC 3.5.1.9). Catalysed by arylformamidase: MOC_1928, MOC_3732.
- 5-Hydroxykynurenamine => 4,6-Dihydroxyquinoline. 5-Hydroxykynurenamine + H2O + Oxygen <=> 4,6-Dihydroxyquinoline + Ammonia + Hydrogen peroxide + H2O (R04908, EC 1.4.3.4). Catalysed by monoamine oxidase: MOC_0996.
- Serotonin => 5-Hydroxyindoleacetaldehyde. Serotonin + H2O + Oxygen <=> 5-Hydroxyindoleacetaldehyde + Ammonia + Hydrogen peroxide (R02908, EC 1.4.3.4). Catalysed by monoamine oxidase: MOC_0996.
- 5-Hydroxyindoleacetaldehyde => 5-Hydroxyindoleacetate. 5-Hydroxyindoleacetaldehyde + NAD+ + H2O <=> 5-Hydroxyindoleacetate + H+ + NADH (R04903, EC 1.2.1.3). Catalysed by aldehyde dehydrogenase (NAD+): MOC_5534.
- Tryptamine => Indole-3-acetaldehyde. Tryptamine + H2O + Oxygen <=> Indole-3-acetaldehyde + Ammonia + Hydrogen peroxide (R02173, EC 1.4.3.4). Catalysed by monoamine oxidase: MOC_0996.
